Phosphatidylinositol signaling system - Phalaenopsis equestris
KEGG pathway peq04070
Organism: Phalaenopsis equestris (Eukaryotes > Plants > Monocots > Orchid family)
Projected from a reference pathway through KEGG orthologs, so not all of it need apply to this organism.
Class: Environmental Information Processing > Signal transduction

[Reactions]
  1D-myo-Inositol 3-phosphate => myo-Inositol. 1D-myo-Inositol 3-phosphate + H2O <=> myo-Inositol + Orthophosphate (R01187, EC 3.1.3.25). Catalysed by myo-inositol-1(or 4)-monophosphatase: 110028725; inositol-phosphate phosphatase / L-galactose 1-phosphate phosphatase: 110032631, 110032633; inositol-phosphate phosphatase / L-galactose 1-phosphate phosphatase / histidinol-phosphatase: 110031830.
  myo-Inositol + CDP-diacylglycerol => 1-Phosphatidyl-D-myo-inositol. CDP-diacylglycerol + myo-Inositol <=> CMP + 1-Phosphatidyl-D-myo-inositol (R01802, EC 2.7.8.11). Catalysed by CDP-diacylglycerol--inositol 3-phosphatidyltransferase: 110032864.
  1-Phosphatidyl-D-myo-inositol => 1,2-Diacyl-sn-glycerol + Inositol 1-phosphate. 1-Phosphatidyl-D-myo-inositol + H2O <=> Inositol 1-phosphate + 1,2-Diacyl-sn-glycerol (R03332, EC 3.1.4.11). Catalysed by phosphatidylinositol phospholipase C, delta: 110023257, 110023640, 110024153.
  Inositol 1-phosphate => myo-Inositol. Inositol 1-phosphate + H2O <=> myo-Inositol + Orthophosphate (R01185, EC 3.1.3.25). Catalysed by myo-inositol-1(or 4)-monophosphatase: 110028725; inositol-phosphate phosphatase / L-galactose 1-phosphate phosphatase: 110032631, 110032633; inositol-phosphate phosphatase / L-galactose 1-phosphate phosphatase / histidinol-phosphatase: 110031830.
  1,2-Diacyl-sn-glycerol => Phosphatidate. ATP + 1,2-Diacyl-sn-glycerol <=> ADP + Phosphatidate (R02240, EC 2.7.1.107). Catalysed by diacylglycerol kinase (ATP): 110019563, 110023351, 110024352, 110038444.
  Phosphatidate => CDP-diacylglycerol. CTP + Phosphatidate <=> Diphosphate + CDP-diacylglycerol (R01799, EC 2.7.7.41). Catalysed by phosphatidate cytidylyltransferase: 110023961, 110028842.
  1-Phosphatidyl-D-myo-inositol => 1-Phosphatidyl-1D-myo-inositol 4-phosphate. ATP + 1-Phosphatidyl-D-myo-inositol <=> ADP + 1-Phosphatidyl-1D-myo-inositol 4-phosphate (R03361, EC 2.7.1.67). Catalysed by phosphatidylinositol 4-kinase A: 110024738; phosphatidylinositol 4-kinase B: 110029250.
  1-Phosphatidyl-1D-myo-inositol 4-phosphate => 1-Phosphatidyl-D-myo-inositol 4,5-bisphosphate. ATP + 1-Phosphatidyl-1D-myo-inositol 4-phosphate <=> ADP + 1-Phosphatidyl-D-myo-inositol 4,5-bisphosphate (R03469, EC 2.7.1.68). Catalysed by 1-phosphatidylinositol-4-phosphate 5-kinase: 110020668, 110027409, 110027438, 110028923, 110030677, 110039465.
  1-Phosphatidyl-D-myo-inositol 4,5-bisphosphate => D-myo-Inositol 1,4,5-trisphosphate + 1,2-Diacyl-sn-glycerol. 1-Phosphatidyl-D-myo-inositol 4,5-bisphosphate + H2O <=> D-myo-Inositol 1,4,5-trisphosphate + 1,2-Diacyl-sn-glycerol (R03435, EC 3.1.4.11). Catalysed by phosphatidylinositol phospholipase C, delta: 110023257, 110023640, 110024153.
  1D-myo-Inositol 1,4-bisphosphate => myo-Inositol 4-phosphate. 1D-myo-Inositol 1,3,4-trisphosphate + H2O <=> D-myo-Inositol 3,4-bisphosphate + Orthophosphate (R03427, EC 3.1.3.57). Catalysed by 3'(2'), 5'-bisphosphate nucleotidase / inositol polyphosphate 1-phosphatase: 110039533.
  myo-Inositol 4-phosphate => myo-Inositol. myo-Inositol 4-phosphate + H2O <=> myo-Inositol + Orthophosphate (R01186, EC 3.1.3.25). Catalysed by myo-inositol-1(or 4)-monophosphatase: 110028725; inositol-phosphate phosphatase / L-galactose 1-phosphate phosphatase: 110032631, 110032633; inositol-phosphate phosphatase / L-galactose 1-phosphate phosphatase / histidinol-phosphatase: 110031830.
  1D-myo-Inositol 1,3,4-trisphosphate => D-myo-Inositol 3,4-bisphosphate. 1D-myo-Inositol 1,4-bisphosphate + H2O <=> myo-Inositol 4-phosphate + Orthophosphate (R03393, EC 3.1.3.57). Catalysed by 3'(2'), 5'-bisphosphate nucleotidase / inositol polyphosphate 1-phosphatase: 110039533.
  1D-myo-Inositol 1,3,4-trisphosphate => 1D-myo-Inositol 1,3,4,6-tetrakisphosphate. ATP + 1D-myo-Inositol 1,3,4-trisphosphate <=> ADP + 1D-myo-Inositol 1,3,4,6-tetrakisphosphate (R03429, EC 2.7.1.159). Catalysed by inositol-1,3,4-trisphosphate 5/6-kinase / inositol-tetrakisphosphate 1-kinase: 110020760, 110024926, 110031979.
  1D-myo-Inositol 1,3,4,6-tetrakisphosphate => 1D-myo-Inositol 1,3,4,5,6-pentakisphosphate. ATP + 1D-myo-Inositol 1,3,4,6-tetrakisphosphate <=> ADP + 1D-myo-Inositol 1,3,4,5,6-pentakisphosphate (R03478, EC 2.7.1.140). Catalysed by inositol-polyphosphate multikinase: 110032183.
  1D-myo-Inositol 1,3,4,5,6-pentakisphosphate => Phytic acid. Phytic acid + ADP <=> 1D-myo-Inositol 1,3,4,5,6-pentakisphosphate + ATP (R05202, EC 2.7.1.158). Catalysed by inositol-pentakisphosphate 2-kinase: 110020164, 110020261.
  Phytic acid => 1-Diphosinositol pentakisphosphate. ATP + Phytic acid <=> ADP + 1-Diphosinositol pentakisphosphate (R05799, EC 2.7.4.24). Catalysed by inositol-hexakisphosphate/diphosphoinositol-pentakisphosphate 1-kinase: 110019613.
  5-PP-InsP5 => 1D-myo-Inositol 1,5-bis(diphosphate) 2,3,4,6-tetrakisphosphate. ATP + 5-PP-InsP5 <=> ADP + 1D-myo-Inositol 1,5-bis(diphosphate) 2,3,4,6-tetrakisphosphate (R08964, EC 2.7.4.24). Catalysed by inositol-hexakisphosphate/diphosphoinositol-pentakisphosphate 1-kinase: 110019613.
  1D-myo-Inositol 1,3,4,5-tetrakisphosphate => 1D-myo-Inositol 1,3,4,5,6-pentakisphosphate. ATP + 1D-myo-Inositol 1,3,4,5-tetrakisphosphate <=> ADP + 1D-myo-Inositol 1,3,4,5,6-pentakisphosphate (R10953, EC 2.7.1.151). Catalysed by inositol-polyphosphate multikinase: 110032183.
  D-myo-Inositol 1,4,5-trisphosphate => 1D-myo-Inositol 1,4,5,6-tetrakisphosphate. ATP + D-myo-Inositol 1,4,5-trisphosphate <=> ADP + 1D-myo-Inositol 1,4,5,6-tetrakisphosphate (R05800, EC 2.7.1.151). Catalysed by inositol-polyphosphate multikinase: 110032183.
  1D-myo-Inositol 1,4,5,6-tetrakisphosphate => 1D-myo-Inositol 1,3,4,5,6-pentakisphosphate. ATP + 1D-myo-Inositol 1,4,5,6-tetrakisphosphate <=> ADP + 1D-myo-Inositol 1,3,4,5,6-pentakisphosphate (R05801, EC 2.7.1.151). Catalysed by inositol-polyphosphate multikinase: 110032183.
  1-Phosphatidyl-1D-myo-inositol 3-phosphate => 1-Phosphatidyl-D-myo-inositol. 1-Phosphatidyl-1D-myo-inositol 3-phosphate + H2O <=> 1-Phosphatidyl-D-myo-inositol + Orthophosphate (R03363, EC 3.1.3.67). Catalysed by phosphatidylinositol-3,4,5-trisphosphate 3-phosphatase and dual-specificity protein phosphatase PTEN: 110031476, 110033832.
  1-Phosphatidyl-D-myo-inositol => 1-Phosphatidyl-1D-myo-inositol 3-phosphate. ATP + 1-Phosphatidyl-D-myo-inositol <=> ADP + 1-Phosphatidyl-1D-myo-inositol 3-phosphate (R03362, EC 2.7.1.137). Catalysed by phosphatidylinositol 3-kinase: 110019674.
  1-Phosphatidyl-1D-myo-inositol 3-phosphate => 1-Phosphatidyl-1D-myo-inositol 3,5-bisphosphate. ATP + 1-Phosphatidyl-1D-myo-inositol 3-phosphate <=> ADP + 1-Phosphatidyl-1D-myo-inositol 3,5-bisphosphate (R05802, EC 2.7.1.150). Catalysed by 1-phosphatidylinositol-3-phosphate 5-kinase: 110019831, 110023117, 110026708, 110028557, 110029427.
  1-Phosphatidyl-1D-myo-inositol 3,5-bisphosphate => 1-Phosphatidyl-1D-myo-inositol 5-phosphate. 1-Phosphatidyl-1D-myo-inositol 3,5-bisphosphate + H2O <=> 1-Phosphatidyl-1D-myo-inositol 5-phosphate + Orthophosphate (R10928, EC 3.1.3.95). Catalysed by myotubularin-related protein 1/2: 110025501.
  Phosphatidylinositol-3,4,5-trisphosphate => 1-Phosphatidyl-D-myo-inositol 4,5-bisphosphate. Phosphatidylinositol-3,4,5-trisphosphate + H2O <=> 1-Phosphatidyl-D-myo-inositol 4,5-bisphosphate + Orthophosphate (R04513, EC 3.1.3.67). Catalysed by phosphatidylinositol-3,4,5-trisphosphate 3-phosphatase and dual-specificity protein phosphatase PTEN: 110031476, 110033832.
  1-Phosphatidyl-1D-myo-inositol 4-phosphate => 1,2-Diacyl-sn-glycerol + 1D-myo-Inositol 1,4-bisphosphate. 1-Phosphatidyl-1D-myo-inositol 4-phosphate + H2O <=> 1D-myo-Inositol 1,4-bisphosphate + 1,2-Diacyl-sn-glycerol (R10952, EC 3.1.4.11). Catalysed by phosphatidylinositol phospholipase C, delta: 110023257, 110023640, 110024153.
  1-Phosphatidyl-1D-myo-inositol 4-phosphate => 1-Phosphatidyl-D-myo-inositol. 1-Phosphatidyl-1D-myo-inositol 4-phosphate + H2O <=> 1-Phosphatidyl-D-myo-inositol + Orthophosphate (R11680, EC 3.1.3.-). Catalysed by phosphatidylinositol 4-phosphatase: 110023205, 110038306.
  1-Phosphatidyl-D-myo-inositol => 1-Phosphatidyl-1D-myo-inositol 5-phosphate. ATP + 1-Phosphatidyl-D-myo-inositol <=> ADP + 1-Phosphatidyl-1D-myo-inositol 5-phosphate (R10951, EC 2.7.1.150). Catalysed by 1-phosphatidylinositol-3-phosphate 5-kinase: 110019831, 110023117, 110026708, 110028557, 110029427.

[Other genes on the map]
  110018617: probable calcium-binding protein CML30 [K02183]
  110022082: calmodulin-2/4-like [K02183]
  110023358: calmodulin-2/4-like [K02183]
  110025060: probable calcium-binding protein CML30 [K02183]
  110026418: calmodulin-like isoform X1 [K02183]
  110026663: calmodulin-2/4-like isoform X1 [K02183]
  110026785: calmodulin-2/4 [K02183]
  110028066: calmodulin-like [K02183]
  110029497: calmodulin-2/4-like [K02183]
  110039396: LOW QUALITY PROTEIN: probable calcium-binding protein CML10 [K02183]
